A KEGG organism pathway
Organism: Lactobacillus iners (Prokaryotes > Bacteria > Bacilli > Lactobacillus)
Derived from the reference map by orthology, which does not show that the pathway is active here.

Reactions
  UDP-N-acetyl-alpha-D-glucosamine => UDP-N-acetyl-3-(1-carboxyvinyl)-D-glucosamine. Phosphoenolpyruvate + UDP-N-acetyl-alpha-D-glucosamine <=> UDP-N-acetyl-3-(1-carboxyvinyl)-D-glucosamine + Orthophosphate (R00660, EC 2.5.1.7). Catalysed by UDP-N-acetylglucosamine 1-carboxyvinyltransferase: GYK47_04890.
  UDP-N-acetyl-3-(1-carboxyvinyl)-D-glucosamine => UDP-N-acetylmuramate. UDP-N-acetylmuramate + NAD+ <=> UDP-N-acetyl-3-(1-carboxyvinyl)-D-glucosamine + NADH + H+ (R03191, EC 1.3.1.98). Catalysed by UDP-N-acetylmuramate dehydrogenase: murB (GYK47_03560).
  UDP-N-acetylmuramate => UDP-N-acetylmuramoyl-L-alanine. ATP + UDP-N-acetylmuramate + L-Alanine <=> ADP + Orthophosphate + UDP-N-acetylmuramoyl-L-alanine (R03193, EC 6.3.2.8). Catalysed by UDP-N-acetylmuramate--alanine ligase: GYK47_04240.
  UDP-N-acetylmuramoyl-L-alanyl-gamma-D-glutamyl-L-lysine + D-Alanyl-D-alanine => UDPMurNAc(oyl-L-Ala-D-gamma-Glu-L-Lys-D-Ala-D-Ala). ATP + UDP-N-acetylmuramoyl-L-alanyl-gamma-D-glutamyl-L-lysine + D-Alanyl-D-alanine <=> ADP + Orthophosphate + UDPMurNAc(oyl-L-Ala-D-gamma-Glu-L-Lys-D-Ala-D-Ala) (R04573, EC 6.3.2.10). Catalysed by UDP-N-acetylmuramoyl-tripeptide--D-alanyl-D-alanine ligase: GYK47_06390.
  UDPMurNAc(oyl-L-Ala-D-gamma-Glu-L-Lys-D-Ala-D-Ala) + di-trans,poly-cis-Undecaprenyl phosphate => MurAc(oyl-L-Ala-D-gamma-Glu-L-Lys-D-Ala-D-Ala)-diphospho-undecaprenol. UDPMurNAc(oyl-L-Ala-D-gamma-Glu-L-Lys-D-Ala-D-Ala) + di-trans,poly-cis-Undecaprenyl phosphate <=> UMP + MurAc(oyl-L-Ala-D-gamma-Glu-L-Lys-D-Ala-D-Ala)-diphospho-undecaprenol (R05629, EC 2.7.8.13). Catalysed by phospho-N-acetylmuramoyl-pentapeptide-transferase: GYK47_01115.
  MurAc(oyl-L-Ala-D-gamma-Glu-L-Lys-D-Ala-D-Ala)-diphospho-undecaprenol => Undecaprenyl-diphospho-N-acetylmuramoyl-(N-acetylglucosamine)-L-alanyl-gamma-D-glutamyl-L-lysyl-D-alanyl-D-alanine. MurAc(oyl-L-Ala-D-gamma-Glu-L-Lys-D-Ala-D-Ala)-diphospho-undecaprenol + UDP-N-acetyl-alpha-D-glucosamine <=> Undecaprenyl-diphospho-N-acetylmuramoyl-(N-acetylglucosamine)-L-alanyl-gamma-D-glutamyl-L-lysyl-D-alanyl-D-alanine + UDP (R05662, EC 2.4.1.227). Catalysed by UDP-N-acetylglucosamine--N-acetylmuramyl-(pentapeptide) pyrophosphoryl-undecaprenol N-acetylglucosamine transferase: murG (GYK47_01125).
  Undecaprenyl-diphospho-N-acetylmuramoyl-(N-acetylglucosamine)-L-alanyl-gamma-D-glutamyl-L-lysyl-D-alanyl-D-alanine => Undecaprenyl-diphospho-N-acetylmuramoyl-(N-acetylglucosamine)-L-alanyl-D-isoglutaminyl-L-lysyl-D-alanyl-D-alanine. ATP + Undecaprenyl-diphospho-N-acetylmuramoyl-(N-acetylglucosamine)-L-alanyl-gamma-D-glutamyl-L-lysyl-D-alanyl-D-alanine + Ammonia <=> ADP + Orthophosphate + Undecaprenyl-diphospho-N-acetylmuramoyl-(N-acetylglucosamine)-L-alanyl-D-isoglutaminyl-L-lysyl-D-alanyl-D-alanine (R05030, EC 6.3.5.13). Catalysed by lipid II isoglutaminyl synthase (glutamine-hydrolysing): GYK47_05085; lipid II isoglutaminyl synthase (glutamine-hydrolysing): GYK47_00925.
  UDP-N-acetylmuramoyl-L-alanyl-D-glutamate => UDP-N-acetylmuramoyl-L-alanyl-gamma-D-glutamyl-meso-2,6-diaminopimelate. ATP + UDP-N-acetylmuramoyl-L-alanyl-D-glutamate + meso-2,6-Diaminoheptanedioate <=> ADP + Orthophosphate + UDP-N-acetylmuramoyl-L-alanyl-gamma-D-glutamyl-meso-2,6-diaminopimelate (R02788, EC 6.3.2.13). Catalysed by UDP-N-acetylmuramoyl-L-alanyl-D-glutamate--2,6-diaminopimelate ligase: GYK47_04025.
  UDP-N-acetylmuramoyl-L-alanyl-gamma-D-glutamyl-meso-2,6-diaminopimelate + D-Alanyl-D-alanine => UDP-N-acetylmuramoyl-L-alanyl-D-glutamyl-6-carboxy-L-lysyl-D-alanyl-D-alanine. ATP + UDP-N-acetylmuramoyl-L-alanyl-gamma-D-glutamyl-meso-2,6-diaminopimelate + D-Alanyl-D-alanine <=> ADP + Orthophosphate + UDP-N-acetylmuramoyl-L-alanyl-D-glutamyl-6-carboxy-L-lysyl-D-alanyl-D-alanine (R04617, EC 6.3.2.10). Catalysed by UDP-N-acetylmuramoyl-tripeptide--D-alanyl-D-alanine ligase: GYK47_06390.
  UDP-N-acetylmuramoyl-L-alanyl-D-glutamyl-6-carboxy-L-lysyl-D-alanyl-D-alanine + di-trans,poly-cis-Undecaprenyl phosphate => Undecaprenyl-diphospho-N-acetylmuramoyl-L-alanyl-D-glutamyl-meso-2,6-diaminopimeloyl-D-alanyl-D-alanine. UDP-N-acetylmuramoyl-L-alanyl-D-glutamyl-6-carboxy-L-lysyl-D-alanyl-D-alanine + di-trans,poly-cis-Undecaprenyl phosphate <=> UMP + Undecaprenyl-diphospho-N-acetylmuramoyl-L-alanyl-D-glutamyl-meso-2,6-diaminopimeloyl-D-alanyl-D-alanine (R05630, EC 2.7.8.13). Catalysed by phospho-N-acetylmuramoyl-pentapeptide-transferase: GYK47_01115.
  Undecaprenyl-diphospho-N-acetylmuramoyl-L-alanyl-D-glutamyl-meso-2,6-diaminopimeloyl-D-alanyl-D-alanine => Undecaprenyl-diphospho-N-acetylmuramoyl-(N-acetylglucosamine)-L-alanyl-D-glutamyl-meso-2,6-diaminopimeloyl-D-alanyl-D-alanine. Undecaprenyl-diphospho-N-acetylmuramoyl-L-alanyl-D-glutamyl-meso-2,6-diaminopimeloyl-D-alanyl-D-alanine + UDP-N-acetyl-alpha-D-glucosamine <=> Undecaprenyl-diphospho-N-acetylmuramoyl-(N-acetylglucosamine)-L-alanyl-D-glutamyl-meso-2,6-diaminopimeloyl-D-alanyl-D-alanine + UDP (R05032, EC 2.4.1.227). Catalysed by UDP-N-acetylglucosamine--N-acetylmuramyl-(pentapeptide) pyrophosphoryl-undecaprenol N-acetylglucosamine transferase: murG.
  UDP-N-acetyl-3-(1-carboxyvinyl)-D-glucosamine => UDP-N-acetylmuramate. UDP-N-acetylmuramate + NADP+ <=> UDP-N-acetyl-3-(1-carboxyvinyl)-D-glucosamine + NADPH + H+ (R03192, EC 1.3.1.98). Catalysed by UDP-N-acetylmuramate dehydrogenase: murB.
  D-Alanine <=> D-Alanyl-D-alanine. ATP + 2 D-Alanine <=> ADP + Orthophosphate + D-Alanyl-D-alanine (R01150, EC 6.3.2.4). Catalysed by D-alanine-D-alanine ligase: GYK47_05770.
  trans,trans-Farnesyl diphosphate => di-trans,poly-cis-Undecaprenyl diphosphate. trans,trans-Farnesyl diphosphate + 8 Isopentenyl diphosphate <=> di-trans,poly-cis-Undecaprenyl diphosphate + 8 Diphosphate (R06447, EC 2.5.1.31). Catalysed by undecaprenyl diphosphate synthase: GYK47_02670.
  di-trans,poly-cis-Undecaprenyl diphosphate => di-trans,poly-cis-Undecaprenyl phosphate. di-trans,poly-cis-Undecaprenyl diphosphate + H2O <=> di-trans,poly-cis-Undecaprenyl phosphate + Orthophosphate (R05627, EC 3.6.1.27). Catalysed by undecaprenyl-diphosphatase: GYK47_00100.

Other genes on the map
  GYK47_04305: PBP1A family penicillin-binding protein [K12555; EC 2.4.99.28, 3.4.16.4]
  GYK47_01110: penicillin-binding protein [K08724]
  GYK47_04325: D-alanyl-D-alanine carboxypeptidase [K07258; EC 3.4.16.4]

The pathway described above: Peptidoglycan biosynthesis - Lactobacillus iners
KEGG pathway lid00550
Class: Metabolism > Glycan biosynthesis and metabolism
